# Carbon fixation in photosynthetic organisms - Limimaricola variabilis
KEGG pathway lvr00710
Organism: Limimaricola variabilis (Prokaryotes > Bacteria > Alphaproteobacteria > Limimaricola)
Genes are placed on KEGG's reference pathway by orthology. The organism may not use every step.
Class: Metabolism > Energy metabolism

## CAM (Crassulacean acid metabolism), light (module M00169, complete in this genome)
(1) (S)-Malate <=> Pyruvate + CO2. (S)-Malate + NADP+ <=> Pyruvate + CO2 + NADPH + H+ (R00216, EC 1.1.1.40). Catalysed by malate dehydrogenase (oxaloacetate-decarboxylating)(NADP+): T8T21_11255, T8T21_00045.
(2) Pyruvate => Phosphoenolpyruvate. ATP + Pyruvate + Orthophosphate <=> AMP + Phosphoenolpyruvate + Diphosphate (R00206, EC 2.7.9.1). Catalysed by pyruvate, orthophosphate dikinase: T8T21_07490.

## Reductive pentose phosphate cycle (Calvin cycle) (module M00165, partly present)
(1) CO2 + D-Ribulose 1,5-bisphosphate => 3-Phospho-D-glycerate. Reaction R00024. No gene is listed for this step.
(2) 3-Phospho-D-glycerate => 3-Phospho-D-glyceroyl phosphate. ATP + 3-Phospho-D-glycerate <=> ADP + 3-Phospho-D-glyceroyl phosphate (R01512, EC 2.7.2.3). Catalysed by phosphoglycerate kinase: T8T21_02915.
(3) 3-Phospho-D-glyceroyl phosphate => D-Glyceraldehyde 3-phosphate. D-Glyceraldehyde 3-phosphate + Orthophosphate + NAD+ <=> 3-Phospho-D-glyceroyl phosphate + NADH + H+ (R01061, EC 1.2.1.12). Catalysed by glyceraldehyde 3-phosphate dehydrogenase (phosphorylating): T8T21_18640, gap (T8T21_01130).
(4) D-Glyceraldehyde 3-phosphate <=> Glycerone phosphate (R01015, EC 5.3.1.1). Catalysed by triosephosphate isomerase (TIM): tpiA (T8T21_00625).
(5) D-Glyceraldehyde 3-phosphate + Glycerone phosphate => D-Fructose 1,6-bisphosphate. D-Fructose 1,6-bisphosphate <=> Glycerone phosphate + D-Glyceraldehyde 3-phosphate (R01068, EC 4.1.2.13). Catalysed by fructose-bisphosphate aldolase, class II: T8T21_16290; fructose-bisphosphate aldolase, class I: T8T21_02905.
(6) D-Fructose 1,6-bisphosphate => D-Fructose 6-phosphate. D-Fructose 1,6-bisphosphate + H2O <=> D-Fructose 6-phosphate + Orthophosphate (R00762, EC 3.1.3.11). Catalysed by fructose-1,6-bisphosphatase II / sedoheptulose-1,7-bisphosphatase: glpX (T8T21_14005).
(7) D-Fructose 6-phosphate + D-Glyceraldehyde 3-phosphate <=> D-Erythrose 4-phosphate + D-Xylulose 5-phosphate (R01067, EC 2.2.1.1). Catalysed by transketolase: tkt (T8T21_01145).
(8) D-Erythrose 4-phosphate + Glycerone phosphate => Sedoheptulose 1,7-bisphosphate. Sedoheptulose 1,7-bisphosphate <=> Glycerone phosphate + D-Erythrose 4-phosphate (R01829, EC 4.1.2.13). Catalysed by fructose-bisphosphate aldolase, class II: T8T21_16290; fructose-bisphosphate aldolase, class I: T8T21_02905.
(9) From the product of step 7: D-Erythrose 4-phosphate + D-Fructose 6-phosphate => Sedoheptulose 7-phosphate + D-Glyceraldehyde 3-phosphate. Sedoheptulose 7-phosphate + D-Glyceraldehyde 3-phosphate <=> D-Erythrose 4-phosphate + D-Fructose 6-phosphate (R08575, EC 2.2.1.2). Catalysed by transaldolase: fsa (T8T21_13735).
(10) From the product of step 8: Sedoheptulose 1,7-bisphosphate => Sedoheptulose 7-phosphate. Sedoheptulose 1,7-bisphosphate + H2O <=> Sedoheptulose 7-phosphate + Orthophosphate (R01845, EC 3.1.3.11, 3.1.3.37). Catalysed by fructose-1,6-bisphosphatase II / sedoheptulose-1,7-bisphosphatase: glpX.
(11) Sedoheptulose 7-phosphate + D-Glyceraldehyde 3-phosphate <=> D-Ribose 5-phosphate + D-Xylulose 5-phosphate (R01641, EC 2.2.1.1). Catalysed by transketolase: tkt.
(12) D-Ribose 5-phosphate <=> D-Ribulose 5-phosphate (R01056, EC 5.3.1.6). Catalysed by ribose 5-phosphate isomerase A: rpiA (T8T21_08060).
(13) From the product of step 11: D-Xylulose 5-phosphate => D-Ribulose 5-phosphate. D-Ribulose 5-phosphate <=> D-Xylulose 5-phosphate (R01529, EC 5.1.3.1). Catalysed by ribulose-phosphate 3-epimerase: rpe (T8T21_09575).
(14) D-Ribulose 5-phosphate => D-Ribulose 1,5-bisphosphate. Reaction R01523. No gene is listed for this step.

## Further reactions
- Oxaloacetate => (S)-Malate. (S)-Malate + NAD+ <=> Oxaloacetate + NADH + H+ (R00342, EC 1.1.1.37). Catalysed by malate dehydrogenase: mdh (T8T21_09460).
- Oxaloacetate => Phosphoenolpyruvate. ATP + Oxaloacetate <=> ADP + Phosphoenolpyruvate + CO2 (R00341, EC 4.1.1.49). Catalysed by phosphoenolpyruvate carboxykinase (ATP): T8T21_13340.

## Modules complete in this genome
- CAM (Crassulacean acid metabolism), light (M00169)
